# Mitogen-activated protein kinase kinase kinase 7 (Map3k7, UniProt Q62073)

Organism: Mus musculus
EC: 2.7.11.25

## Function
Serine/threonine kinase which acts as an essential component of the MAP kinase signal transduction pathway. Plays an important role in the cascades of cellular responses evoked by changes in the environment. Mediates signal transduction of TRAF6, various cytokines including interleukin-1 (IL-1), transforming growth factor-beta (TGFB), TGFB-related factors like BMP2 and BMP4, toll-like receptors (TLR), tumor necrosis factor receptor CD40 and B-cell receptor (BCR) (PubMed:10748100, PubMed:16157589, PubMed:21183079, PubMed:29291351). Ceramides are also able to activate MAP3K7/TAK1. Once activated, acts as an upstream activator of the MKK/JNK signal transduction cascade and the p38 MAPK signal transduction cascade through the phosphorylation and activation of several MAP kinase kinases like MAP2K1/MEK1, MAP2K3/MKK3, MAP2K6/MKK6 and MAP2K7/MKK7. These MAP2Ks in turn activate p38 MAPKs, c-jun N-terminal kinases (JNKs) and I-kappa-B kinase complex (IKK). Both p38 MAPK and JNK pathways control the transcription factors activator protein-1 (AP-1), while nuclear factor-kappa B is activated by IKK (PubMed:16157589, PubMed:8533096, PubMed:29291351). MAP3K7 activates also IKBKB and MAPK8/JNK1 in response to TRAF6 signaling and mediates BMP2-induced apoptosis (PubMed:10748100). In osmotic stress signaling, plays a major role in the activation of MAPK8/JNK1, but not that of NF-kappa-B. Promotes TRIM5 capsid-specific restriction activity (By similarity).

## Regulation
TNF receptor-associated factor 6 activates (+) Mitogen-activated protein kinase kinase kinase 7
Mitogen-activated protein kinase kinase kinase 7 activates (+) Mitogen-activated protein kinase kinase kinase 14
TNF receptor-associated factor 6 activates (+) [Mitogen-activated protein kinase kinase kinase 7:TAB Complex]
[Mitogen-activated protein kinase kinase kinase 7:TAB Complex] activates (+) Mitogen-activated protein kinase kinase kinase 14
[Mitogen-activated protein kinase kinase kinase 7:TAB Complex] activates (+) Dual specificity mitogen-activated protein kinase kinase 4 and Phosphate
Mitogen-activated protein kinase kinase kinase 7 activates (+) Dual specificity mitogen-activated protein kinase kinase 4 + Phosphate